Organism: Lactuca sativa
Source: MapMan bin assignment (PLAZA 5.0)

Genes assigned to this bin (2):
- Lsat_1_v5_gn_1_28960
- Lsat_1_v5_gn_5_33821

MapMan bin: Protein modification > phosphorylation > atypical protein kinase (RIO)
Identifier: 18.4.21
Parent bin: Protein modification > phosphorylation
